MapMan bin: Protein biosynthesis > organelle machinery > plastidial ribosome > large ribosomal subunit proteome > component psPSRP5
Species: Punica granatum
Database: MapMan bin assignment (PLAZA 5.0)
Identifier: 17.7.2.1.32
Parent bin: Protein biosynthesis > organelle machinery > plastidial ribosome > large ribosomal subunit proteome

Genes assigned to this bin (2):
- PGR042G1122
- PGR142G4144
